Asparagine biosynthesis in Halorarius litoreus BND22

Genome GCF_024362405.1 (Euryarchaeota); 1 of 2 orthologous groups present.

- AsnB, Asparagine synthetase B (glutamine-hydrolyzing) (COG0367; EC 6.3.5.4): NL126_RS10925 (WP_255194908.1, 570 aa), NL126_RS10930 (WP_255194909.1, 633 aa), NL126_RS16825 (WP_255196042.1, 635 aa), NL126_RS18160 (WP_255196295.1, 355 aa)
  L-aspartate + L-glutamine + ATP + H2O = L-asparagine + L-glutamate + AMP + diphosphate + H(+)
Not found in this genome: AsnA (COG2502)
